Citric acid cycle in Robinsoniella peoriensis WT
Subsystem of AGORA2 Robinsoniella peoriensis WT, a genome-scale metabolic model of Robinsoniella peoriensis WT, version 2.01. It holds 15 reactions and 8 genes.

- Citrate ⇌ cis-Aconitate + H2O in the cytosol. aconitase (half-reaction A, Citrate hydro-lyase) (EC 4.2.1.3), no gene assigned. MetaNetX MNXR443.
- cis-Aconitate + H2O ⇌ Isocitrate in the cytosol. aconitase (half-reaction B, Isocitrate hydro-lyase) (EC 4.2.1.3), no gene assigned. MetaNetX MNXR30609.
- Isocitrate + NAD+ ⇌ 2-Oxoglutarate + CO2 + NADH in the cytosol. isocitrate dehydrogenase NAD (EC 1.1.1.41), no gene assigned. MetaNetX MNXR31728.
- Isocitrate + NADP+ ⇌ 2-Oxoglutarate + CO2 + NADPH in the cytosol. isocitrate dehydrogenase (NADP) (EC 1.1.1.42), no gene assigned.
- Citrate + CoA + H+ ⇌ Acetyl-CoA + H2O + Oxaloacetate in the cytosol. Oxaloacetate synthase, reversible (EC 2.3.3.1, 2.3.3.3, 4.1.3.7), encoded by QR40_RS25570 or QR40_RS11355. MetaNetX MNXR1298.
- L-malate + NAD+ ⇌ H+ + NADH + Oxaloacetate in the cytosol. Malate Dehydrogenase (EC 1.1.1.299, 1.1.1.37), encoded by QR40_RS00170. Rhea 21435; KEGG R00342; MetaNetX MNXR101439.
- ATP + Oxaloacetate ⇌ ADP + CO2 + Phosphoenolpyruvate in the cytosol. phosphoenolpyruvate carboxykinase (EC 4.1.1.49), encoded by QR40_RS11600 or QR40_RS11180. MetaNetX MNXR4383.
- ATP + Bicarbonate + Pyruvate → ADP + H+ + Oxaloacetate + phosphate in the cytosol. pyruvate carboxylase (EC 6.4.1.1), encoded by QR40_RS21400. MetaNetX MNXR4112.
- FADH2 + Ubiquinone-8 ⇌ FAD + Ubiquinol-8 in the cytosol. succinate dehyrdogenase (EC 1.3.99.1), no gene assigned. MetaNetX MNXR84240.
- Fumarate + Menaquinol 8 → Menaquinone 8 + Succinate in the cytosol. fumarate reductase (EC 1.3.99.1), no gene assigned. MetaNetX MNXR26704.
- FAD + Succinate ⇌ FADH2 + Fumarate in the cytosol. succinate dehydrogenase (EC 1.3.5.2), no gene assigned. MetaNetX MNXR82874.
- 2-Demethylmenaquinol 8 + Fumarate → 2-Demethylmenaquinone 8 + Succinate in the cytosol. fumarate reductase (EC 1.3.99.1), no gene assigned. MetaNetX MNXR69006.
- Ubiquinone-8 + Succinate → Fumarate + Ubiquinol-8 in the cytosol. succinate dehydrogenase (irreversible) (EC 1.3.5.2), no gene assigned. MetaNetX MNXR69008.
- Fumarate + Ubiquinol-8 → Ubiquinone-8 + Succinate in the cytosol. fumarate reductase (EC 1.3.99.1), no gene assigned.
- Fumarate + H2O ⇌ L-malate in the cytosol. Fumarase (EC 4.2.1.2), encoded by QR40_RS27690 or QR40_RS27695. Rhea 12463; KEGG R01082; MetaNetX MNXR99705.

Genes: QR40_RS27690, QR40_RS27695, QR40_RS00170, QR40_RS25570, QR40_RS11355, QR40_RS21400, QR40_RS11600, QR40_RS11180